Exchange and demand reactions in Ruania albidiflava DSM 18029
Subsystem of EMBL GEMs Ruania albidiflava DSM 18029, a genome-scale metabolic model of Ruania albidiflava DSM 18029. It holds 168 reactions.

Boundary reactions, extracellular space, both ways: (S)-Propane-1,2-diol; D-Glucose; H2O; 2-Dehydro-D-gluconate; H+; 2 Hydroxymethyl phenol; 2-Phosphoglycolate; 3 Hydroxyphenylacetic acid; L-alanine-D-glutamate-meso-2,6-diaminoheptanedioate; L-Alanine; Chloride; Dextrin; L-Arabinose; L Arabinitol; Acetaldehyde; N-Acetyl-D-glucosamine; Choline; N-Acetylneuraminate; Phosphate; Acetyl-cystine-bimane; Adenosine; Inosine; Ammonium; Adenine; L-Malate; D-Alanine; L-Glutamine; Glycine; L-Threonine; L-Arginine; AMP; Cys-Gly; Maltose; N-Acetyl-D-glucosamine(anhydrous)N-Acetylmuramic acid; D Arabinose; Fe3+; Arbutin; L-Lysine; L-Aspartate; Arsenite; Arsenate; Potassium; L-Proline; Cellobiose; Bimane; Butanesulfonate; Butanesulfonate; Butyrate (n-C4:0); Benzoate; Calcium; Choline sulfate; Citrate; Magnesium; Mn2+; Co2+; Zinc; Formate; CMP; CO2; L-Carnitine; Cytosine; Cu2+; Cu+; O2; L-Glutamate; Cytidine; Diacetyl; Deoxyadenosine; DAMP; DCMP; Deoxycytidine; Dodecanoate (n-C12:0); DGMP; Deoxyguanosine; Deoxyribose; D-Serine; DTMP; Deoxyuridine; D-Galacturonate; Ethanolamine; Ethanesulfonate; Ethanesulfonate; Fe2+; Folate; D-Galactose; D-Galactonate; D-Galactarate; Galactitol; Reduced glutathione; D-Glucarate; Beta-1,3/1,4-glucan (Barley, n=6, Glc beta1->3,4 Glc); Beta-1,3/1,4-glucan (Barley, n=4, Glc beta1->3,4 Glc); Glycerol 3-phosphate; D-Glyceraldehyde; Glycine betaine; Glycerol; GMP; Guanosine; Guanine; Hydrogen sulfide; Hexanesulfonate; L-Histidine; 4-Hydroxyphenylacetate; Hydroquinone; Hypoxanthine; Taurine; IMP; Isethionic acid; Isethionate; Alpha L Arabinan; Lactose; L-Lactate; Laminaribiose; Maltoheptaose; Two linked disacharide pentapeptide murein units (uncrosslinked, middle of chain); Two disacharide linked murein units, pentapeptide crosslinked tetrapeptide (A2pm->D-ala) (middle of chain); Three disacharide linked murein units (pentapeptide crosslinked tetrapeptide (A2pm->D-ala) tetrapeptide corsslinked tetrapeptide (A2pm->D-ala)) (middle of chain); Two disacharide linked murein units, tetrapeptide corsslinked tetrapeptide (A2pm->D-ala) (middle of chain); Three disacharide linked murein units (tetrapeptide crosslinked tetrapeptide (A2pm->D-ala) & tetrapeptide corsslinked tetrapeptide (A2pm->D-ala)) (middle of chain); Two linked disacharide pentapeptide and tetrapeptide murein units (uncrosslinked, middle of chain); Two linked disacharide tetrapeptide murein units (uncrosslinked, middle of chain); Two linked disacharide tetrapeptide and tripeptide murein units (uncrosslinked, middle of chain); Two linked disacharide pentapeptide and tripeptide murein units (uncrosslinked, middle of chain); Melibiose; L-Methionine; Undecaprenyl-diphospho-N-acetylmuramoyl-(N-acetylglucosamine)-L-ala-D-glu-meso-2,6-diaminopimeloyl-D-ala-D-ala; Methanesulfonate; NMN; Nicotinamide; Nitrite; UMP; Nitrate; Uridine; Undecaprenyl diphosphate galactose-rhamnose-mannose-abequose-acetyl; Phenylacetic acid; (R)-Pantothenate; L-Prolinylglycine; Putrescine; Sulfate; Raffinose; Spermidine; Urea; D-Ribose; L-Rhamnose; Salmochelin-S4-Fe-III; Salmochelin-S4; Salicin; D-Sorbitol; Sulfur; Sucrose.

Boundary reactions, extracellular space, both ways: Sulfoacetate; Thiamin; Thymidine; Trimethylamine; Trimethylamine N-oxide; Trehalose; Tetradecenoate (n-C14:1); Uracil; Xanthine; Xanthosine 5'-phosphate; Xanthosine; Xylan (12 backbone units, 3 glcur side chain); Xylan (4 backbone units, 1 glcur side chain); Xylan (8 backbone units, 2 glcur side chain); Xylotriose; D-Xylose; Xylobiose.

Boundary reactions, cytosol, leaves the system: Heme O.